Pathway: Glycerophospholipid metabolism - Salipiger sp. CCB-MM3
KEGG pathway yan00564
Organism: Salipiger sp. CCB-MM3 (Prokaryotes > Bacteria > Alphaproteobacteria > Salipiger)
Derived from the reference map by orthology, which does not show that the pathway is active here.
Class: Metabolism > Lipid metabolism

## Phosphatidylcholine (PC) biosynthesis, PE => PC (module M00091, complete in this genome)
(1) Phosphatidylethanolamine => Phosphatidyl-N-methylethanolamine. S-Adenosyl-L-methionine + Phosphatidylethanolamine <=> S-Adenosyl-L-homocysteine + Phosphatidyl-N-methylethanolamine (R02056, EC 2.1.1.17). Catalysed by phosphatidylethanolamine/phosphatidyl-N-methylethanolamine N-methyltransferase: AYJ57_15375.
(2) Phosphatidyl-N-methylethanolamine => Phosphatidyl-N-dimethylethanolamine. S-Adenosyl-L-methionine + Phosphatidyl-N-methylethanolamine <=> S-Adenosyl-L-homocysteine + Phosphatidyl-N-dimethylethanolamine (R03424, EC 2.1.1.71). Catalysed by phosphatidylethanolamine/phosphatidyl-N-methylethanolamine N-methyltransferase: AYJ57_15375.
(3) Phosphatidyl-N-dimethylethanolamine => Phosphatidylcholine. S-Adenosyl-L-methionine + Phosphatidyl-N-dimethylethanolamine <=> S-Adenosyl-L-homocysteine + Phosphatidylcholine (R01320, EC 2.1.1.71). Catalysed by phosphatidylethanolamine/phosphatidyl-N-methylethanolamine N-methyltransferase: AYJ57_15375.

## Phosphatidylethanolamine (PE) biosynthesis, PA => PS => PE (module M00093, complete in this genome)
(1) Phosphatidate => CDP-diacylglycerol. CTP + Phosphatidate <=> Diphosphate + CDP-diacylglycerol (R01799, EC 2.7.7.41). Catalysed by phosphatidate cytidylyltransferase: AYJ57_00890.
(2) CDP-diacylglycerol => Phosphatidylserine. CDP-diacylglycerol + L-Serine <=> CMP + Phosphatidylserine (R01800, EC 2.7.8.8). Catalysed by CDP-diacylglycerol---serine O-phosphatidyltransferase: AYJ57_05705.
(3) Phosphatidylserine => Phosphatidylethanolamine. Phosphatidylserine <=> Phosphatidylethanolamine + CO2 (R02055, EC 4.1.1.65). Catalysed by phosphatidylserine decarboxylase: AYJ57_05710.

## Further reactions
  sn-Glycerol 3-phosphate <=> Glycerone phosphate. sn-Glycerol 3-phosphate + NAD+ <=> Glycerone phosphate + NADH + H+ (R00842, EC 1.1.1.94). Catalysed by glycerol-3-phosphate dehydrogenase (NAD(P)+): AYJ57_01110, AYJ57_07355.
  1-Acyl-sn-glycerol 3-phosphate => Phosphatidate. Phosphatidate + CoA <=> 1-Acyl-sn-glycerol 3-phosphate + Acyl-CoA (R02241, EC 2.3.1.51). Catalysed by 1-acyl-sn-glycerol-3-phosphate acyltransferase: AYJ57_04630.
  sn-Glycerol 3-phosphate <=> Glycerone phosphate. sn-Glycerol 3-phosphate + NADP+ <=> Glycerone phosphate + NADPH + H+ (R00844, EC 1.1.1.94). Catalysed by glycerol-3-phosphate dehydrogenase (NAD(P)+): AYJ57_01110, AYJ57_07355.
  sn-Glycerol 3-phosphate <=> Glycerone phosphate. sn-Glycerol 3-phosphate + FAD <=> Glycerone phosphate + FADH2 (R00848, EC 1.1.5.3). Catalysed by glycerol-3-phosphate dehydrogenase: AYJ57_19680, AYJ57_10945.
  sn-Glycerol 3-phosphate => 1-Acyl-sn-glycerol 3-phosphate. Acyl phosphate + sn-Glycerol 3-phosphate <=> 1-Acyl-sn-glycerol 3-phosphate + Orthophosphate (R12241, EC 2.3.1.275). Catalysed by acyl phosphate:glycerol-3-phosphate acyltransferase: AYJ57_09075.
  Ethanolamine <=> Acetaldehyde. Ethanolamine <=> Acetaldehyde + Ammonia (R00749, EC 4.3.1.7). Catalysed by ethanolamine ammonia-lyase large subunit: AYJ57_18870; ethanolamine ammonia-lyase small subunit: AYJ57_18865.
  Phosphatidylglycerophosphate => Phosphatidylglycerol. Phosphatidylglycerophosphate + H2O <=> Phosphatidylglycerol + Orthophosphate (R02029, EC 3.1.3.27). Catalysed by phosphatidylglycerophosphatase A: AYJ57_01870.
  CDP-diacylglycerol + Phosphatidylglycerol => Cardiolipin. Phosphatidylglycerol + CDP-diacylglycerol <=> Cardiolipin + CMP (R02030, EC 2.7.8.41). Catalysed by cardiolipin synthase (CMP-forming): AYJ57_08515.
  Phosphatidylglycerol => Cardiolipin. 2 Phosphatidylglycerol <=> Cardiolipin + Glycerol (R07390, EC 2.7.8.-). Catalysed by cardiolipin synthase A/B: AYJ57_04850.
  Phosphatidylglycerol => Cardiolipin. Phosphatidylglycerol + Phosphatidylethanolamine <=> Cardiolipin + Ethanolamine (R11062, EC 2.7.8.-). Catalysed by cardiolipin synthase C: AYJ57_22425, AYJ57_15115, AYJ57_05135.
  CDP-diacylglycerol => Phosphatidylcholine. CDP-diacylglycerol + Choline <=> CMP + Phosphatidylcholine (R05794, EC 2.7.8.24). Catalysed by phosphatidylcholine synthase: AYJ57_09940.

## Other genes on the map
  AYJ57_12580: hydrolase [K01048; EC 3.1.1.5]

## Modules complete in this genome
  Phosphatidylcholine (PC) biosynthesis, PE => PC (M00091)
  Phosphatidylethanolamine (PE) biosynthesis, PA => PS => PE (M00093)
